Histidine biosynthesis in Odoribacter splanchnicus DSM 20712

Genome GCF_000190535.1 (Bacteroidota); 11 of 11 orthologous groups present.

- PrsA, Phosphoribosylpyrophosphate synthetase (COG0462; EC 2.7.6.1): ODOSP_RS13290 (WP_013612817.1, 312 aa)
- HisG, ATP phosphoribosyltransferase (COG0040; EC 2.4.2.17): ODOSP_RS10560 (WP_013612301.1, 285 aa)
- HisI2, Phosphoribosyl-ATP pyrophosphohydrolase (COG0140; EC 3.6.1.31): ODOSP_RS10525 (WP_013612294.1, 198 aa)
- HisI1, Phosphoribosyl-AMP cyclohydrolase (COG0139; EC 3.5.4.19): ODOSP_RS10525 (WP_013612294.1, 198 aa)
- HisA, Phosphoribosylformimino-5-aminoimidazole carboxamide ribonucleotide (ProFAR) isomerase (COG0106; EC 5.3.1.16): ODOSP_RS10535 (WP_013612296.1, 236 aa)
- HisF, Imidazole glycerol-phosphate, synthase subunit (COG0107; EC 4.3.2.10): ODOSP_RS10530 (WP_095074688.1, 253 aa)
- HisH, Imidazole glycerol-phosphate synthase, glutamine amidotransferase subunit (COG0118; EC 4.3.2.10): ODOSP_RS10540 (WP_013612297.1, 194 aa)
- HisB2, Imidazole glycerol-phosphate dehydratase (COG0131; EC 4.2.1.19): ODOSP_RS10545 (WP_013612298.1, 365 aa)
- HisB1/GmhB, Histidinol phosphatase, HAD superfamily (COG0241; EC 3.1.3.15): ODOSP_RS03230 (WP_013610976.1, 179 aa), ODOSP_RS10545 (WP_013612298.1, 365 aa)
- HIS2, Histidinol phosphatase, PHP family (COG1387; EC 3.1.3.15): ODOSP_RS02930 (WP_013610920.1, 278 aa)
- HisD, Histidinol dehydrogenase (COG0141; EC 1.1.1.23): ODOSP_RS10555 (WP_013612300.1, 445 aa)
